Glycerophospholipid metabolism in Roseivivax atlanticus 22II s10s
Subsystem of EMBL GEMs Roseivivax atlanticus 22II s10s, a genome-scale metabolic model of Roseivivax atlanticus 22II s10s. It holds 111 reactions and 17 genes.
The model file names no subsystems; reactions are grouped by the subsystem or pathway that their identifiers have in BiGG, VMH, KEGG or MetaCyc, so a group may be only a fragment of its pathway.

reaction | equation | compartment | EC | gene rule | PMID
Acyl-(acyl carrier protein):phosphate acyltransferase (C12:0) | Dodecanoyl-ACP (n-C12:0ACP) + H+ + Phosphate → Acyl carrier protein + Dodecanoly-phosphate (n-C12:0) | cytosol | - | WP_043841158.1 or (WP_043841158.1 and WP_043841848.1) | -
Acyl-phosphate:glycerol-3-phosphate acyltransferase (C12:0) | Dodecanoly-phosphate (n-C12:0) + Glycerol 3-phosphate → 1-dodecanoyl-sn-glycerol 3-phosphate + H+ + Phosphate | cytosol | - | WP_043842039.1 | -
1-tetradecanoyl-sn-glycerol 3-phosphate O-acyltransferase (n-C12:0) | 1-dodecanoyl-sn-glycerol 3-phosphate + Dodecanoyl-ACP (n-C12:0ACP) → Acyl carrier protein + 1,2-didodecanoyl-sn-glycerol 3-phosphate | cytosol | 2.3.1.51 | - | -
CDP-diacylglycerol synthetase (n-C12:0) | CTP + H+ + 1,2-didodecanoyl-sn-glycerol 3-phosphate → CDP-1,2-didodecanoylglycerol + Diphosphate | cytosol | 2.7.7.41 | WP_043843780.1 | -
Phosphatidylglycerol synthase (n-C12:0) | CDP-1,2-didodecanoylglycerol + Glycerol 3-phosphate → CMP + H+ + Phosphatidylglycerophosphate (didodecanoyl, n-C12:0) | cytosol | 2.7.8.5 | WP_043845180.1 | -
Phosphatidylglycerol phosphate phosphatase (n-C14:0) | H2O + Phosphatidylglycerophosphate (didodecanoyl, n-C12:0) → Phosphatidylglycerol (didodecanoyl, n-C12:0) + Phosphate | cytosol | 3.1.3.27 | WP_043841292.1 | -
Acylphosphatase (C12:0) | Dodecanoly-phosphate (n-C12:0) + H2O → Dodecanoate (n-C12:0) + 2 H+ + Phosphate | cytosol | - | WP_043843265.1 | -
2-acyl-glycerophospho-ethanolamine acyltransferase (n-C12:0) | 2-Acyl-sn-glycero-3-phosphoethanolamine (n-C12:0) + ATP + Dodecanoate (n-C12:0) → AMP + Phosphatidylethanolamine (didodecanoyl, n-C12:0) + Diphosphate | cytosol | - | - | -
Acyl-(acyl carrier protein):phosphate acyltransferase (C14:0) | H+ + Myristoyl-ACP (n-C14:0ACP) + Phosphate → Acyl carrier protein + Tetradecanoyl-phosphate (n-C14:0) | cytosol | - | WP_043841158.1 or (WP_043841158.1 and WP_043841848.1) | -
Acyl-phosphate:glycerol-3-phosphate acyltransferase (C14:0) | Glycerol 3-phosphate + Tetradecanoyl-phosphate (n-C14:0) → 1-tetradecanoyl-sn-glycerol 3-phosphate + H+ + Phosphate | cytosol | - | WP_043842039.1 | -
1-tetradecanoyl-sn-glycerol 3-phosphate O-acyltransferase (n-C14:0) | 1-tetradecanoyl-sn-glycerol 3-phosphate + Myristoyl-ACP (n-C14:0ACP) → Acyl carrier protein + 1,2-ditetradecanoyl-sn-glycerol 3-phosphate | cytosol | 2.3.1.51 | - | -
CDP-diacylglycerol synthetase (n-C14:0) | CTP + H+ + 1,2-ditetradecanoyl-sn-glycerol 3-phosphate → CDP-1,2-ditetradecanoylglycerol + Diphosphate | cytosol | 2.7.7.41 | WP_043843780.1 | -
Phosphatidylglycerol synthase (n-C14:0) | CDP-1,2-ditetradecanoylglycerol + Glycerol 3-phosphate → CMP + H+ + Phosphatidylglycerophosphate (ditetradecanoyl, n-C14:0) | cytosol | - | WP_043845180.1 | -
Phosphatidylglycerol phosphate phosphatase (n-C14:0) | H2O + Phosphatidylglycerophosphate (ditetradecanoyl, n-C14:0) → Phosphatidylglycerol (ditetradecanoyl, n-C14:0) + Phosphate | cytosol | - | WP_043841292.1 | -
Acylphosphatase (C14:0) | H2O + Tetradecanoyl-phosphate (n-C14:0) → 2 H+ + Phosphate + Tetradecanoate (n-C14:0) | cytosol | - | WP_043843265.1 | -
2-acyl-glycerophospho-ethanolamine acyltransferase (n-C14:0) | 2-Acyl-sn-glycero-3-phosphoethanolamine (n-C14:0) + ATP + Tetradecanoate (n-C14:0) → AMP + Phosphatidylethanolamine (ditetradecanoyl, n-C14:0) + Diphosphate | cytosol | - | - | -
Acyl-(acyl carrier protein):phosphate acyltransferase (C14:1) | H+ + Phosphate + Cis-tetradec-7-enoyl-[acyl-carrier protein] (n-C14:1) → Acyl carrier protein + Tetradecanoyl-phosphate (n-C14:1) | cytosol | - | WP_043841158.1 or (WP_043841158.1 and WP_043841848.1) | -
Acyl-phosphate:glycerol-3-phosphate acyltransferase (C14:1) | Glycerol 3-phosphate + Tetradecanoyl-phosphate (n-C14:1) → 1-tetradec-7-enoyl-sn-glycerol 3-phosphate + H+ + Phosphate | cytosol | - | WP_043842039.1 | -
1-tetradec-7-enoyl-sn-glycerol 3-phosphate O-acyltransferase (n-C14:1) | 1-tetradec-7-enoyl-sn-glycerol 3-phosphate + Cis-tetradec-7-enoyl-[acyl-carrier protein] (n-C14:1) → Acyl carrier protein + 1,2-ditetradec-7-enoyl-sn-glycerol 3-phosphate | cytosol | 2.3.1.51 | - | -
CDP-diacylglycerol synthetase (n-C14:1) | CTP + H+ + 1,2-ditetradec-7-enoyl-sn-glycerol 3-phosphate → CDP-1,2-ditetradec-7-enoylglycerol + Diphosphate | cytosol | 2.7.7.41 | WP_043843780.1 | -
Phosphatidylglycerol synthase (n-C14:1) | CDP-1,2-ditetradec-7-enoylglycerol + Glycerol 3-phosphate → CMP + H+ + Phosphatidylglycerophosphate (ditetradec-7-enoyl, n-C14:1) | cytosol | - | WP_043845180.1 | -
Phosphatidylglycerol phosphate phosphatase (n-C14:1) | H2O + Phosphatidylglycerophosphate (ditetradec-7-enoyl, n-C14:1) → Phosphatidylglycerol (ditetradec-7-enoyl, n-C14:1) + Phosphate | cytosol | - | WP_043841292.1 | -
Acylphosphatase (C14:1) | H2O + Tetradecanoyl-phosphate (n-C14:1) → 2 H+ + Phosphate + Tetradecenoate (n-C14:1) | cytosol | - | WP_043843265.1 | -
2-acyl-glycerophospho-ethanolamine acyltransferase (n-C14:1) | 2-Acyl-sn-glycero-3-phosphoethanolamine (n-C14:1) + ATP + Tetradecenoate (n-C14:1) → AMP + Phosphatidylethanolamine (ditetradec-7-enoyl, n-C14:1) + Diphosphate | cytosol | - | - | -
Acyl-(acyl carrier protein):phosphate acyltransferase (C16:0) | H+ + Palmitoyl-ACP (n-C16:0ACP) + Phosphate → Acyl carrier protein + Hexadecanoyl-phosphate (n-C16:0) | cytosol | - | WP_043841158.1 or (WP_043841158.1 and WP_043841848.1) | -
Acyl-phosphate:glycerol-3-phosphate acyltransferase (C16:0) | Glycerol 3-phosphate + Hexadecanoyl-phosphate (n-C16:0) → 1-hexadecanoyl-sn-glycerol 3-phosphate + H+ + Phosphate | cytosol | - | WP_043842039.1 | -
1-hexadecanoyl-sn-glycerol 3-phosphate O-acyltransferase (n-C16:0) | 1-hexadecanoyl-sn-glycerol 3-phosphate + Palmitoyl-ACP (n-C16:0ACP) → Acyl carrier protein + 1,2-dihexadecanoyl-sn-glycerol 3-phosphate | cytosol | 2.3.1.51 | WP_081749671.1 | -
CDP-diacylglycerol synthetase (n-C16:0) | CTP + H+ + 1,2-dihexadecanoyl-sn-glycerol 3-phosphate → CDP-1,2-dihexadecanoylglycerol + Diphosphate | cytosol | 2.7.7.41 | WP_043843780.1 | -
Phosphatidylglycerol synthase (n-C16:0) | CDP-1,2-dihexadecanoylglycerol + Glycerol 3-phosphate → CMP + H+ + Phosphatidylglycerophosphate (dihexadecanoyl, n-C16:0) | cytosol | 2.7.8.5 | WP_043845180.1 | -
Phosphatidylglycerol phosphate phosphatase (n-C16:0) | H2O + Phosphatidylglycerophosphate (dihexadecanoyl, n-C16:0) → Phosphatidylglycerol (dihexadecanoyl, n-C16:0) + Phosphate | cytosol | 3.1.3.27 | WP_043841292.1 | -
Phosphatidylserine syntase (n-C16:0) | CDP-1,2-dihexadecanoylglycerol + L-Serine → CMP + H+ + Phosphatidylserine (dihexadecanoyl, n-C16:0) | cytosol | 2.7.8.8 | WP_043841806.1 | -
Phosphatidylserine decarboxylase (n-C16:0) | H+ + Phosphatidylserine (dihexadecanoyl, n-C16:0) → CO2 + Phosphatidylethanolamine (dihexadecanoyl, n-C16:0) | cytosol | 4.1.1.65 | WP_081749621.1 | -
Acylphosphatase (C16:0) | H2O + Hexadecanoyl-phosphate (n-C16:0) → 2 H+ + Hexadecanoate (n-C16:0) + Phosphate | cytosol | - | WP_043843265.1 | -
Acyl-(acyl carrier protein):phosphate acyltransferase (C16:1) | H+ + Cis-hexadec-9-enoyl-[acyl-carrier protein] (n-C16:1) + Phosphate → Acyl carrier protein + Hexadecanoyl-phosphate (n-C16:1) | cytosol | - | WP_043841158.1 or (WP_043841158.1 and WP_043841848.1) | -
Acyl-phosphate:glycerol-3-phosphate acyltransferase (C16:1) | Glycerol 3-phosphate + Hexadecanoyl-phosphate (n-C16:1) → 1-hexadec-9-enoyl-sn-glycerol 3-phosphate + H+ + Phosphate | cytosol | - | WP_043842039.1 | -
1-hexadec-7-enoyl-sn-glycerol 3-phosphate O-acyltransferase (n-C16:1) | 1-hexadec-9-enoyl-sn-glycerol 3-phosphate + Cis-hexadec-9-enoyl-[acyl-carrier protein] (n-C16:1) → Acyl carrier protein + 1,2-dihexadec-9-enoyl-sn-glycerol 3-phosphate | cytosol | 2.3.1.51 | - | -
CDP-diacylglycerol synthetase (n-C16:1) | CTP + H+ + 1,2-dihexadec-9-enoyl-sn-glycerol 3-phosphate → CDP-1,2-dihexadec-9-enoylglycerol + Diphosphate | cytosol | 2.7.7.41 | WP_043843780.1 | -
Phosphatidylglycerol synthase (n-C16:1) | CDP-1,2-dihexadec-9-enoylglycerol + Glycerol 3-phosphate → CMP + H+ + Phosphatidylglycerophosphate (dihexadec-9-enoyl, n-C16:1) | cytosol | 2.7.8.5 | WP_043845180.1 | -
Phosphatidylglycerol phosphate phosphatase (n-C16:1) | H2O + Phosphatidylglycerophosphate (dihexadec-9-enoyl, n-C16:1) → Phosphatidylglycerol (dihexadec-9-enoyl, n-C16:1) + Phosphate | cytosol | 3.1.3.27 | WP_043841292.1 | -
Acylphosphatase (C16:1) | H2O + Hexadecanoyl-phosphate (n-C16:1) → 2 H+ + Hexadecenoate (n-C16:1) + Phosphate | cytosol | - | WP_043843265.1 | -
2-acyl-glycerophospho-ethanolamine acyltransferase (n-C16:1) | 2-Acyl-sn-glycero-3-phosphoethanolamine (n-C16:1) + ATP + Hexadecenoate (n-C16:1) → AMP + Phosphatidylethanolamine (dihexadec-9enoyl, n-C16:1) + Diphosphate | cytosol | - | - | -
Acyl-(acyl carrier protein):phosphate acyltransferase (C18:0) | H+ + Octadecanoyl-ACP (n-C18:0ACP) + Phosphate → Acyl carrier protein + Octadecanoyl-phosphate (n-C18:0) | cytosol | - | WP_043841158.1 or (WP_043841158.1 and WP_043841848.1) | -
Acyl-phosphate:glycerol-3-phosphate acyltransferase (C18:0) | Glycerol 3-phosphate + Octadecanoyl-phosphate (n-C18:0) → 1-octadecanoyl-sn-glycerol 3-phosphate + H+ + Phosphate | cytosol | - | WP_043842039.1 | -
1-octadecanoyl-sn-glycerol 3-phosphate O-acyltransferase (n-C18:0) | 1-octadecanoyl-sn-glycerol 3-phosphate + Octadecanoyl-ACP (n-C18:0ACP) → Acyl carrier protein + 1,2-dioctadecanoyl-sn-glycerol 3-phosphate | cytosol | 2.3.1.51 | - | -
CDP-diacylglycerol synthetase (n-C18:0) | CTP + H+ + 1,2-dioctadecanoyl-sn-glycerol 3-phosphate → CDP-1,2-dioctadecanoylglycerol + Diphosphate | cytosol | 2.7.7.41 | WP_043843780.1 | -
Phosphatidylglycerol synthase (n-C18:0) | CDP-1,2-dioctadecanoylglycerol + Glycerol 3-phosphate → CMP + H+ + Phosphatidylglycerophosphate (dioctadecanoyl, n-C18:0) | cytosol | 2.7.8.5 | WP_043845180.1 | -
Phosphatidylglycerol phosphate phosphatase (n-C18:0) | H2O + Phosphatidylglycerophosphate (dioctadecanoyl, n-C18:0) → Phosphatidylglycerol (dioctadecanoyl, n-C18:0) + Phosphate | cytosol | 3.1.3.27 | WP_043841292.1 | -
Phosphatidylserine syntase (n-C18:0) | CDP-1,2-dioctadecanoylglycerol + L-Serine → CMP + H+ + Phosphatidylserine (dioctadecanoyl, n-C18:0) | cytosol | 2.7.8.8 | WP_043841806.1 | -
Phosphatidylserine decarboxylase (n-C18:0) | H+ + Phosphatidylserine (dioctadecanoyl, n-C18:0) → CO2 + Phosphatidylethanolamine (dioctadecanoyl, n-C18:0) | cytosol | 4.1.1.65 | WP_081749621.1 | -
Acylphosphatase (C18:0) | H2O + Octadecanoyl-phosphate (n-C18:0) → 2 H+ + Octadecanoate (n-C18:0) + Phosphate | cytosol | - | WP_043843265.1 | -
Acyl-(acyl carrier protein):phosphate acyltransferase (C18:1) | H+ + Cis-octadec-11-enoyl-[acyl-carrier protein] (n-C18:1) + Phosphate → Acyl carrier protein + Octadecanoyl-phosphate (n-C18:1) | cytosol | - | WP_043841158.1 or (WP_043841158.1 and WP_043841848.1) | -
Acyl-phosphate:glycerol-3-phosphate acyltransferase (C18:1) | Glycerol 3-phosphate + Octadecanoyl-phosphate (n-C18:1) → 1-octadec-11-enoyl-sn-glycerol 3-phosphate + H+ + Phosphate | cytosol | - | WP_043842039.1 | -
1-octadec-7-enoyl-sn-glycerol 3-phosphate O-acyltransferase (n-C18:1) | 1-octadec-11-enoyl-sn-glycerol 3-phosphate + Cis-octadec-11-enoyl-[acyl-carrier protein] (n-C18:1) → Acyl carrier protein + 1,2-dioctadec-11-enoyl-sn-glycerol 3-phosphate | cytosol | 2.3.1.51 | - | -
CDP-diacylglycerol synthetase (n-C18:1) | CTP + H+ + 1,2-dioctadec-11-enoyl-sn-glycerol 3-phosphate → CDP-1,2-dioctadec-11-enoylglycerol + Diphosphate | cytosol | 2.7.7.41 | WP_043843780.1 | -
Phosphatidylglycerol synthase (n-C18:1) | CDP-1,2-dioctadec-11-enoylglycerol + Glycerol 3-phosphate → CMP + H+ + Phosphatidylglycerophosphate (dioctadec-11-enoyl, n-C18:1) | cytosol | 2.7.8.5 | WP_043845180.1 | -
Phosphatidylglycerol phosphate phosphatase (n-C18:1) | H2O + Phosphatidylglycerophosphate (dioctadec-11-enoyl, n-C18:1) → Phosphatidylglycerol (dioctadec-11-enoyl, n-C18:1) + Phosphate | cytosol | 3.1.3.27 | WP_043841292.1 | -
Acylphosphatase (C18:1) | H2O + Octadecanoyl-phosphate (n-C18:1) → 2 H+ + Octadecenoate (n-C18:1) + Phosphate | cytosol | - | WP_043843265.1 | -
2-acyl-glycerophospho-ethanolamine acyltransferase (n-C18:1) | 2-Acyl-sn-glycero-3-phosphoethanolamine (n-C18:1) + ATP + Octadecenoate (n-C18:1) → AMP + Phosphatidylethanolamine (dioctadec-11-enoyl, n-C18:1) + Diphosphate | cytosol | - | - | -
Glycerophosphodiester phosphodiesterase (Glycerophosphoglycerol) | Glycerophosphoglycerol + H2O → Glycerol + Glycerol 3-phosphate + H+ | cytosol | 3.1.4.46 | WP_043845097.1 | -
Glycerol-3-phosphate acyltransferase (C12:0) | Dodecanoyl-ACP (n-C12:0ACP) + Glycerol 3-phosphate → 1-dodecanoyl-sn-glycerol 3-phosphate + Acyl carrier protein | cytosol | 2.3.1.15 | WP_043842865.1 | -
Glycerol-3-phosphate acyltransferase (C16:0) | Glycerol 3-phosphate + Palmitoyl-ACP (n-C16:0ACP) → 1-hexadecanoyl-sn-glycerol 3-phosphate + Acyl carrier protein | cytosol | 2.3.1.15 | WP_043842865.1 | -
Glycerol-3-phosphate acyltransferase (C16:1) | Glycerol 3-phosphate + Cis-hexadec-9-enoyl-[acyl-carrier protein] (n-C16:1) → 1-hexadec-9-enoyl-sn-glycerol 3-phosphate + Acyl carrier protein | cytosol | 2.3.1.15 | WP_043842865.1 | -
Glycerol-3-phosphate acyltransferase (C18:0) | Glycerol 3-phosphate + Octadecanoyl-ACP (n-C18:0ACP) → 1-octadecanoyl-sn-glycerol 3-phosphate + Acyl carrier protein | cytosol | 2.3.1.15 | WP_043842865.1 | -
Glycerol-3-phosphate acyltransferase (C18:1) | Glycerol 3-phosphate + Cis-octadec-11-enoyl-[acyl-carrier protein] (n-C18:1) → 1-octadec-11-enoyl-sn-glycerol 3-phosphate + Acyl carrier protein | cytosol | 2.3.1.15 | WP_043842865.1 | -
Glycerol-3-phosphate dehydrogenase (NAD) | Glycerol 3-phosphate + NAD+ ⇌ Dihydroxyacetone phosphate + H+ + NADH | cytosol | 1.1.1.94 | WP_081749575.1 | -
Glycerol-3-phosphate dehydrogenase (NADP) | Dihydroxyacetone phosphate + H+ + NADPH → Glycerol 3-phosphate + NADP+ | cytosol | 1.1.1.94 | WP_081749575.1 | -
Lysophospholipase L2 (2-acylglycerophosphoethanolamine, n-C16:0) | 2-Acyl-sn-glycero-3-phosphoethanolamine (n-C16:0) + H2O → Sn-Glycero-3-phosphoethanolamine + H+ + Hexadecanoate (n-C16:0) | cytosol | 3.1.1.5 | WP_043844606.1 | -
Glycerophosphodiester phosphodiesterase (Glycerophosphoethanolamine) | Sn-Glycero-3-phosphoethanolamine + H2O → Ethanolamine + Glycerol 3-phosphate + H+ | cytosol | 3.1.4.46 | WP_043845097.1 | -
Lysophospholipase L2 (2-acylglycerophosphoethanolamine, n-C18:0) | 2-Acyl-sn-glycero-3-phosphoethanolamine (n-C18:0) + H2O → Sn-Glycero-3-phosphoethanolamine + H+ + Octadecanoate (n-C18:0) | cytosol | 3.1.1.5 | WP_043844606.1 | -
Phosphatidylglycerol phosphate phosphatase (periplasm, n-C14:0) | H2O + Phosphatidylglycerophosphate (didodecanoyl, n-C12:0) → Phosphatidylglycerol (didodecanoyl, n-C12:0) + Phosphate | periplasm | 3.1.3.27 | WP_043841292.1 | -
Cardiolipin synthase (periplasmic, n-C12:0) | 2 Phosphatidylglycerol (didodecanoyl, n-C12:0) ⇌ Cardiolipin (tetradodecanoyl, n-C12:0) + Glycerol | periplasm | - | WP_043847460.1 or WP_051487922.1 | -
Cardiolipin hydrolase (periplasm, n-C12:0) | Cardiolipin (tetradodecanoyl, n-C12:0) + H2O → H+ + 1,2-didodecanoyl-sn-glycerol 3-phosphate + Phosphatidylglycerol (didodecanoyl, n-C12:0) | periplasm | - | - | -
Phospholipase A2 (phosphatidate, n-C12:0) (periplasm) | H2O + 1,2-didodecanoyl-sn-glycerol 3-phosphate → 1-dodecanoyl-sn-glycerol 3-phosphate + Dodecanoate (n-C12:0) + H+ | periplasm | 3.1.1.4 | - | -
Lysophospholipase L1 (2-acylglycerophosphotidate, n-C12:0) (periplasm) | 1-dodecanoyl-sn-glycerol 3-phosphate + H2O → Dodecanoate (n-C12:0) + Glycerol 3-phosphate + H+ | periplasm | 3.1.1.5 | WP_051487432.1 | -
Cardiolipin synthase (periplasmic, n-C14:0) | 2 Phosphatidylglycerol (ditetradecanoyl, n-C14:0) ⇌ Cardiolipin (tetratetradecanoyl, n-C14:0) + Glycerol | periplasm | - | WP_043847460.1 | -
Cardiolipin hydrolase (periplasm, n-C14:0) | Cardiolipin (tetratetradecanoyl, n-C14:0) + H2O → H+ + 1,2-ditetradecanoyl-sn-glycerol 3-phosphate + Phosphatidylglycerol (ditetradecanoyl, n-C14:0) | periplasm | - | - | -
Phospholipase A2 (phosphatidate, n-C14:0) (periplasm) | H2O + 1,2-ditetradecanoyl-sn-glycerol 3-phosphate → 1-tetradecanoyl-sn-glycerol 3-phosphate + H+ + Tetradecanoate (n-C14:0) | periplasm | 3.1.1.4 | - | -
Lysophospholipase L1 (2-acylglycerophosphotidate, n-C14:0) (periplasm) | 1-tetradecanoyl-sn-glycerol 3-phosphate + H2O → Glycerol 3-phosphate + H+ + Tetradecanoate (n-C14:0) | periplasm | 3.1.1.5 | WP_051487432.1 | -
Cardiolipin synthase (periplasmic, n-C14:1) | 2 Phosphatidylglycerol (ditetradec-7-enoyl, n-C14:1) ⇌ Cardiolipin (tetratetradec-7-enoyl, n-C14:1) + Glycerol | periplasm | - | WP_043847460.1 | -
Cardiolipin hydrolase (periplasm, n-C14:1) | Cardiolipin (tetratetradec-7-enoyl, n-C14:1) + H2O → H+ + 1,2-ditetradec-7-enoyl-sn-glycerol 3-phosphate + Phosphatidylglycerol (ditetradec-7-enoyl, n-C14:1) | periplasm | - | - | -
Phospholipase A2 (phosphatidate, n-C14:1) (periplasm) | H2O + 1,2-ditetradec-7-enoyl-sn-glycerol 3-phosphate → 1-tetradec-7-enoyl-sn-glycerol 3-phosphate + H+ + Tetradecenoate (n-C14:1) | periplasm | 3.1.1.4 | - | -
Lysophospholipase L1 (2-acylglycerophosphotidate, n-C14:1) (periplasm) | 1-tetradec-7-enoyl-sn-glycerol 3-phosphate + H2O → Glycerol 3-phosphate + H+ + Tetradecenoate (n-C14:1) | periplasm | 3.1.1.5 | WP_051487432.1 | -
Cardiolipin synthase (periplasmic, n-C16:0) | 2 Phosphatidylglycerol (dihexadecanoyl, n-C16:0) ⇌ Cardiolipin (tetrahexadecanoyl, n-C16:0) + Glycerol | periplasm | - | WP_043847460.1 or WP_051487922.1 | -
Cardiolipin hydrolase (periplasm, n-C16:0) | Cardiolipin (tetrahexadecanoyl, n-C16:0) + H2O → H+ + 1,2-dihexadecanoyl-sn-glycerol 3-phosphate + Phosphatidylglycerol (dihexadecanoyl, n-C16:0) | periplasm | - | - | -
Phospholipase A2 (phosphatidate, n-C16:0) (periplasm) | H2O + 1,2-dihexadecanoyl-sn-glycerol 3-phosphate → 1-hexadecanoyl-sn-glycerol 3-phosphate + H+ + Hexadecanoate (n-C16:0) | periplasm | 3.1.1.4 | - | -
Lysophospholipase L1 (2-acylglycerophosphotidate, n-C16:0) (periplasm) | 1-hexadecanoyl-sn-glycerol 3-phosphate + H2O → Glycerol 3-phosphate + H+ + Hexadecanoate (n-C16:0) | periplasm | 3.1.1.5 | WP_051487432.1 | -
Cardiolipin synthase (periplasmic, n-C16:1) | 2 Phosphatidylglycerol (dihexadec-9-enoyl, n-C16:1) ⇌ Cardiolipin (tetrahexadec-9-enoyl, n-C16:1) + Glycerol | periplasm | - | WP_043847460.1 or WP_051487922.1 | -
Cardiolipin hydrolase (periplasm, n-C16:1) | Cardiolipin (tetrahexadec-9-enoyl, n-C16:1) + H2O → H+ + 1,2-dihexadec-9-enoyl-sn-glycerol 3-phosphate + Phosphatidylglycerol (dihexadec-9-enoyl, n-C16:1) | periplasm | - | - | -
Phospholipase A2 (phosphatidate, n-C16:1) (periplasm) | H2O + 1,2-dihexadec-9-enoyl-sn-glycerol 3-phosphate → 1-hexadec-9-enoyl-sn-glycerol 3-phosphate + H+ + Hexadecenoate (n-C16:1) | periplasm | - | - | -
Lysophospholipase L1 (2-acylglycerophosphotidate, n-C16:1) (periplasm) | 1-hexadec-9-enoyl-sn-glycerol 3-phosphate + H2O → Glycerol 3-phosphate + H+ + Hexadecenoate (n-C16:1) | periplasm | - | WP_051487432.1 | -
Cardiolipin synthase (periplasmic, n-C18:0) | 2 Phosphatidylglycerol (dioctadecanoyl, n-C18:0) ⇌ Cardiolipin (tetraoctadecanoyl, n-C18:0) + Glycerol | periplasm | - | WP_043847460.1 or WP_051487922.1 | -
Cardiolipin hydrolase (periplasm, n-C18:0) | Cardiolipin (tetraoctadecanoyl, n-C18:0) + H2O → H+ + 1,2-dioctadecanoyl-sn-glycerol 3-phosphate + Phosphatidylglycerol (dioctadecanoyl, n-C18:0) | periplasm | - | - | -
Phospholipase A2 (phosphatidate, n-C18:0) (periplasm) | H2O + 1,2-dioctadecanoyl-sn-glycerol 3-phosphate → 1-octadecanoyl-sn-glycerol 3-phosphate + H+ + Octadecanoate (n-C18:0) | periplasm | 3.1.1.4 | - | -
Lysophospholipase L1 (2-acylglycerophosphotidate, n-C18:0) (periplasm) | 1-octadecanoyl-sn-glycerol 3-phosphate + H2O → Glycerol 3-phosphate + H+ + Octadecanoate (n-C18:0) | periplasm | 3.1.1.5 | WP_051487432.1 | -
Cardiolipin synthase (periplasmic, n-C18:1) | 2 Phosphatidylglycerol (dioctadec-11-enoyl, n-C18:1) ⇌ Cardiolipin (tetraoctadec-11-enoyl, n-C18:1) + Glycerol | periplasm | - | WP_043847460.1 or WP_051487922.1 | -
Cardiolipin hydrolase (periplasm, n-C18:1) | Cardiolipin (tetraoctadec-11-enoyl, n-C18:1) + H2O → H+ + 1,2-dioctadec-11-enoyl-sn-glycerol 3-phosphate + Phosphatidylglycerol (dioctadec-11-enoyl, n-C18:1) | periplasm | - | - | -
Phospholipase A2 (phosphatidate, n-C18:1) (periplasm) | H2O + 1,2-dioctadec-11-enoyl-sn-glycerol 3-phosphate → 1-octadec-11-enoyl-sn-glycerol 3-phosphate + H+ + Octadecenoate (n-C18:1) | periplasm | - | - | -
Lysophospholipase L1 (2-acylglycerophosphotidate, n-C18:1) (periplasm) | 1-octadec-11-enoyl-sn-glycerol 3-phosphate + H2O → Glycerol 3-phosphate + H+ + Octadecenoate (n-C18:1) | periplasm | - | WP_051487432.1 | -
Phosphatidylglycerol phosphate phosphatase (periplasm, n-C14:0) | H2O + Phosphatidylglycerophosphate (ditetradecanoyl, n-C14:0) → Phosphatidylglycerol (ditetradecanoyl, n-C14:0) + Phosphate | periplasm | - | WP_043841292.1 | -
Phosphatidylglycerol phosphate phosphatase (periplasm, n-C14:1) | H2O + Phosphatidylglycerophosphate (ditetradec-7-enoyl, n-C14:1) → Phosphatidylglycerol (ditetradec-7-enoyl, n-C14:1) + Phosphate | periplasm | - | WP_043841292.1 | -
Phosphatidylglycerol phosphate phosphatase (periplasm, n-C16:0) | H2O + Phosphatidylglycerophosphate (dihexadecanoyl, n-C16:0) → Phosphatidylglycerol (dihexadecanoyl, n-C16:0) + Phosphate | periplasm | 3.1.3.27 | WP_043841292.1 | -
Phosphatidylglycerol phosphate phosphatase (periplasm, n-C16:1) | H2O + Phosphatidylglycerophosphate (dihexadec-9-enoyl, n-C16:1) → Phosphatidylglycerol (dihexadec-9-enoyl, n-C16:1) + Phosphate | periplasm | 3.1.3.27 | WP_043841292.1 | -
Phosphatidylglycerol phosphate phosphatase (periplasm, n-C18:0) | H2O + Phosphatidylglycerophosphate (dioctadecanoyl, n-C18:0) → Phosphatidylglycerol (dioctadecanoyl, n-C18:0) + Phosphate | periplasm | 3.1.3.27 | WP_043841292.1 | -
Phosphatidylglycerol phosphate phosphatase (periplasm, n-C18:1) | H2O + Phosphatidylglycerophosphate (dioctadec-11-enoyl, n-C18:1) → Phosphatidylglycerol (dioctadec-11-enoyl, n-C18:1) + Phosphate | periplasm | 3.1.3.27 | WP_043841292.1 | -
Phospholipase A1 (phosphatidylethanolamine, n-C12:0) (periplasm) | H2O + Phosphatidylethanolamine (didodecanoyl, n-C12:0) → 2-Acyl-sn-glycero-3-phosphoethanolamine (n-C12:0) + Dodecanoate (n-C12:0) + H+ | periplasm | - | - | -
Phospholipase A1 (phosphatidylethanolamine, n-C14:0) (periplasm) | H2O + Phosphatidylethanolamine (ditetradecanoyl, n-C14:0) → 2-Acyl-sn-glycero-3-phosphoethanolamine (n-C14:0) + H+ + Tetradecanoate (n-C14:0) | periplasm | - | - | -
Phospholipase A1 (phosphatidylethanolamine, n-C14:1) (periplasm) | H2O + Phosphatidylethanolamine (ditetradec-7-enoyl, n-C14:1) → 2-Acyl-sn-glycero-3-phosphoethanolamine (n-C14:1) + H+ + Tetradecenoate (n-C14:1) | periplasm | - | - | -
Phospholipase A1 (phosphatidylethanolamine, n-C16:0) (periplasm) | H2O + Phosphatidylethanolamine (dihexadecanoyl, n-C16:0) → 2-Acyl-sn-glycero-3-phosphoethanolamine (n-C16:0) + H+ + Hexadecanoate (n-C16:0) | periplasm | 3.1.1.32 | - | -
Phospholipase A1 (phosphatidylethanolamine, n-C16:1) (periplasm) | H2O + Phosphatidylethanolamine (dihexadec-9enoyl, n-C16:1) → 2-Acyl-sn-glycero-3-phosphoethanolamine (n-C16:1) + H+ + Hexadecenoate (n-C16:1) | periplasm | - | - | -
Phospholipase A1 (phosphatidylethanolamine, n-C18:0) (periplasm) | H2O + Phosphatidylethanolamine (dioctadecanoyl, n-C18:0) → 2-Acyl-sn-glycero-3-phosphoethanolamine (n-C18:0) + H+ + Octadecanoate (n-C18:0) | periplasm | 3.1.1.32 | - | -
Phospholipase A1 (phosphatidylethanolamine, n-C18:1) (periplasm) | H2O + Phosphatidylethanolamine (dioctadec-11-enoyl, n-C18:1) → 2-Acyl-sn-glycero-3-phosphoethanolamine (n-C18:1) + H+ + Octadecenoate (n-C18:1) | periplasm | - | - | -

Genes: WP_043841158.1, WP_043841848.1, WP_081749671.1, WP_043842039.1, WP_043843265.1, WP_043847460.1, WP_051487922.1, WP_043843780.1, WP_043842865.1, WP_081749575.1, WP_043845097.1, WP_051487432.1, WP_043844606.1, WP_043841292.1, WP_043845180.1, WP_081749621.1, WP_043841806.1